Protein lipoylation via endogenous pathway in Clostridium putrefaciens

Class: Protein modification. Proteins placed by automatic annotation (unreviewed entries).

Sub-pathway: protein N(6)-(lipoyl)lysine from octanoyl-[acyl-carrier-protein]
Step 2 of 2: lipoyl synthase (EC 2.8.1.8). Genes: lipA (NCTC9836_00582, A0A381J5K4)
  [[Fe-S] cluster scaffold protein carrying a second [4Fe-4S](2+) cluster] + N(6)-octanoyl-L-lysyl-[protein] + 2 oxidized [2Fe-2S]-[ferredoxin] + 2 S-adenosyl-L-methionine + 4 H(+) = [[Fe-S] cluster scaffold protein] + N(6)-[(R)-dihydrolipoyl]-L-lysyl-[protein] + 4 Fe(3+) + 2 hydrogen sulfide + 2 5'-deoxyadenosine + 2 L-methionine + 2 reduced [2Fe-2S]-[ferredoxin] [RHEA:16585]
